Tetrahydrofolylpolyglutamate biosynthesis in Dothidotthia symphoricarpi CBS 119687

Class: Cofactor biosynthesis. Proteins placed by automatic annotation (unreviewed entries).

Member: tetrahydrofolate synthase (EC 6.3.2.17). Genes: P153DRAFT_310728 (A0A6A6ALQ9)
  (6S)-5,6,7,8-tetrahydrofolyl-(gamma-L-Glu)(n) + L-glutamate + ATP = (6S)-5,6,7,8-tetrahydrofolyl-(gamma-L-Glu)(n+1) + ADP + phosphate + H(+) [RHEA:10580]
Other members. Genes: P153DRAFT_295470 (A0A6A6A522)
